Organism: Sulfuriflexus mobilis aks1, genome GCF_003967195.1 (Gammaproteobacteria); 12 of 16 orthologous groups of one pathway present.

- RsmA, 16S rRNA A1518 and A1519 N6-dimethyltransferase RsmA/KsgA/DIM1 (COG0030; EC 2.1.1.182): EL386_RS02250 (WP_126452872.1, 269 aa)
- RsmB, 16S rRNA C967 or C1407 C5-methylase, RsmB/RsmF family (COG0144; EC 2.1.1.176): EL386_RS15125 (WP_126457049.1, 449 aa)
- RsmC, 16S rRNA G1207 or 23S rRNA G1835 methylase RsmC/RlmG (COG2813; EC 2.1.1.172;EC 2.1.1.174): EL386_RS01740 (WP_126452680.1, 197 aa), EL386_RS09560 (WP_126455658.1, 299 aa)
- RsmD, 16S rRNA G966 N2-methylase RsmD (COG0742; EC 2.1.1.171): EL386_RS01265 (WP_126452503.1, 186 aa)
- RsmE, 16S rRNA U1498 N3-methylase RsmE (COG1385; EC 2.1.1.193): EL386_RS01620 (WP_232020227.1, 274 aa)
- RsmG, 16S rRNA G527 N7-methylase RsmG (COG0357; EC 2.1.1.170): EL386_RS15485 (WP_126457157.1, 207 aa)
- RmsH, 16S rRNA C1402 N4-methylase RsmH (COG0275; EC 2.1.1.199): EL386_RS03555 (WP_126453498.1, 314 aa)
- RsmI, 16S rRNA C1402 (ribose-2'-O) methylase RsmI (COG0313; EC 2.1.1.198): EL386_RS03540 (WP_126453494.1, 288 aa)
- RimM, 16S rRNA maturation factor RimM (COG0806): EL386_RS09890 (WP_126455778.1, 174 aa)
- RsuA, 16S rRNA U516 or 23S rRNA U2605 pseudouridylate synthase RsuA (COG1187; EC 5.4.99.19): EL386_RS06935 (WP_126454722.1, 269 aa), EL386_RS08385 (WP_126455238.1, 179 aa)
- YbeY, 16S rRNA maturation RNase YbeY (COG0319): EL386_RS02910 (WP_269471122.1, 164 aa)
- RlmE, 16S rRNA U1369 methylase RlmE/FtsJ (COG0293): EL386_RS06560 (WP_126454600.1, 208 aa)
Not found in this genome: IMP4 (COG2136), Nop10 (COG2260), Tsr3 (COG2042), GAR1 (COG3277)

Pathway or system: 16S rRNA modification.
